A KEGG organism pathway
Organism: Mucispirillum schaedleri (Prokaryotes > Bacteria > Deferribacterota > Mucispirillum)
The steps and any description are KEGG's general ones. This genome's genes are matched to them by orthology.

## Reaction sequence 1
(1) UMP <=> UDP. ATP + UMP <=> ADP + UDP (R00158, EC 2.7.4.22). Catalysed by uridylate kinase: pyrH (N508_001209).
(2) UDP <=> UTP. ATP + UDP <=> ADP + UTP (R00156, EC 2.7.4.6). Catalysed by nucleoside-diphosphate kinase: ndk (N508_001311).
(3) UTP => CTP. ATP + UTP + Ammonia <=> ADP + Orthophosphate + CTP (R00571, EC 6.3.4.2). Catalysed by CTP synthase: pyrG_2 (N508_001597), pyrG_1 (N508_000179). Alternatively: ATP + UTP + L-Glutamine + H2O <=> ADP + Orthophosphate + CTP + L-Glutamate (R00573, EC 6.3.4.2). Catalysed by CTP synthase: pyrG_2, pyrG_1.
(4) CTP <=> CDP. ATP + CDP <=> ADP + CTP (R00570, EC 2.7.4.6). Catalysed by nucleoside-diphosphate kinase: ndk.

## Reaction sequence 2
(1) L-Glutamine => Carbamoyl phosphate. 2 ATP + L-Glutamine + HCO3- + H2O <=> 2 ADP + Orthophosphate + L-Glutamate + Carbamoyl phosphate (R00575, EC 6.3.5.5). Catalysed by carbamoyl-phosphate synthase large subunit: carB_2 (N508_000497), carB_1 (N508_000136); carbamoyl-phosphate synthase small subunit: carA (N508_000135).
(2) Carbamoyl phosphate => N-Carbamoyl-L-aspartate. Carbamoyl phosphate + L-Aspartate <=> Orthophosphate + N-Carbamoyl-L-aspartate (R01397, EC 2.1.3.2). Catalysed by aspartate carbamoyltransferase catalytic subunit: pyrB (N508_000253).
(3) N-Carbamoyl-L-aspartate <=> (S)-Dihydroorotate. (S)-Dihydroorotate + H2O <=> N-Carbamoyl-L-aspartate (R01993, EC 3.5.2.3). Catalysed by dihydroorotase: pyrC (N508_000252).
(4) (S)-Dihydroorotate <=> Orotate. (S)-Dihydroorotate + NAD+ <=> Orotate + H+ + NADH (R01869, EC 1.3.1.14). Catalysed by dihydroorotate dehydrogenase electron transfer subunit: pyrK_1 (N508_000267); dihydroorotate dehydrogenase (NAD+) catalytic subunit: pyrD (N508_000268).
(5) Orotate + 5-Phospho-alpha-D-ribose 1-diphosphate <=> Orotidine 5'-phosphate. Orotidine 5'-phosphate + Diphosphate <=> Orotate + 5-Phospho-alpha-D-ribose 1-diphosphate (R01870, EC 2.4.2.10). Catalysed by orotate phosphoribosyltransferase: pyrE (N508_000115).
(6) Orotidine 5'-phosphate => UMP. Orotidine 5'-phosphate <=> UMP + CO2 (R00965, EC 4.1.1.23). Catalysed by orotidine-5'-phosphate decarboxylase: pyrF (N508_000114).

## Reaction sequence 3
(1) UDP => dUDP. dUDP + Thioredoxin disulfide + H2O <=> Thioredoxin + UDP (R02018, EC 1.17.4.1). Catalysed by ribonucleoside-diphosphate reductase alpha chain: N508_000220.
(2) dUDP <=> dUTP. ATP + dUDP <=> ADP + dUTP (R02331, EC 2.7.4.6). Catalysed by nucleoside-diphosphate kinase: ndk.
(3) dUTP => dUMP. dUTP + H2O <=> dUMP + Diphosphate (R02100, EC 3.6.1.23). Catalysed by dUTP diphosphatase: dut (N508_000073).
(4) dUMP => dTMP. 5,10-Methylenetetrahydrofolate + dUMP + NADPH + H+ <=> Tetrahydrofolate + dTMP + NADP+ (R06613, EC 2.1.1.148). Catalysed by thymidylate synthase (FAD): thyX (N508_001962).
(5) dTMP => dTDP. ATP + dTMP <=> ADP + dTDP (R02094, EC 2.7.4.9). Catalysed by dTMP kinase: tmk (N508_001592).
(6) dTDP <=> dTTP. ATP + dTDP <=> ADP + dTTP (R02093, EC 2.7.4.6). Catalysed by nucleoside-diphosphate kinase: ndk.

## Reaction sequence 4
(1) ADP => dADP. dADP + Thioredoxin disulfide + H2O <=> Thioredoxin + ADP (R02017, EC 1.17.4.1). Catalysed by ribonucleoside-diphosphate reductase alpha chain: N508_000220.
(2) dADP => dATP. ATP + dADP <=> ADP + dATP (R01137, EC 2.7.4.6). Catalysed by nucleoside-diphosphate kinase: ndk.
(3) New starting compound: GDP => dGDP. dGDP + Thioredoxin disulfide + H2O <=> GDP + Thioredoxin (R02019, EC 1.17.4.1). Catalysed by ribonucleoside-diphosphate reductase alpha chain: N508_000220.
(4) dGDP => dGTP. ATP + dGDP <=> ADP + dGTP (R01857, EC 2.7.4.6). Catalysed by nucleoside-diphosphate kinase: ndk.
(5) New starting compound: CDP => dCDP. dCDP + Thioredoxin disulfide + H2O <=> Thioredoxin + CDP (R02024, EC 1.17.4.1). Catalysed by ribonucleoside-diphosphate reductase alpha chain: N508_000220.
(6) dCDP <=> dCTP. ATP + dCDP <=> ADP + dCTP (R02326, EC 2.7.4.6). Catalysed by nucleoside-diphosphate kinase: ndk.
(7) New starting compound: UDP => dUDP. Reaction R02018 (N508_000220), as in step 1 of reaction sequence 3.
(8) dUDP <=> dUTP. Reaction R02331 (ndk), as in step 2 of reaction sequence 3.

## Further reactions
  3-Ureidopropionate => beta-Alanine. 3-Ureidopropionate + H2O <=> beta-Alanine + CO2 + Ammonia (R00905, EC 3.5.1.6). Catalysed by beta-ureidopropionase / N-carbamoyl-L-amino-acid hydrolase: N508_000575.
  (R)-3-Ureidoisobutyrate => (R)-3-Amino-2-methylpropanoate. (R)-3-Ureidoisobutyrate + H2O <=> (R)-3-Amino-2-methylpropanoate + CO2 + Ammonia (R04666, EC 3.5.1.6). Catalysed by beta-ureidopropionase / N-carbamoyl-L-amino-acid hydrolase: N508_000575.
  3-Oxopropanoate => 3-Hydroxypropanoate. 3-Hydroxypropanoate + NADP+ <=> 3-Oxopropanoate + NADPH + H+ (R09289, EC 1.1.1.-). Catalysed by 3-hydroxy acid dehydrogenase / malonic semialdehyde reductase: ydfG (N508_001862).
  Uracil => UMP. UMP + Diphosphate <=> Uracil + 5-Phospho-alpha-D-ribose 1-diphosphate (R00966, EC 2.4.2.9). Catalysed by pyrimidine operon attenuation protein / uracil phosphoribosyltransferase: pyrR (N508_000254).
  UMP => Uridine. UMP + H2O <=> Uridine + Orthophosphate (R00963, EC 3.1.3.5). Catalysed by 5'/3'-nucleotidase: surE (N508_002096).
  dUMP => dUDP. ATP + dUMP <=> ADP + dUDP (R02098, EC 2.7.4.9). Catalysed by dTMP kinase: tmk.
  dUMP => Deoxyuridine. dUMP + H2O <=> Deoxyuridine + Orthophosphate (R02102, EC 3.1.3.5). Catalysed by 5'/3'-nucleotidase: surE.
  dTMP => Thymidine. dTMP + H2O <=> Thymidine + Orthophosphate (R01569, EC 3.1.3.5). Catalysed by 5'/3'-nucleotidase: surE.
  dTTP => dTMP. dTTP + H2O <=> dTMP + Diphosphate (R11323, EC 3.6.1.9, 3.6.1.-). Catalysed by nucleoside triphosphate diphosphatase: mazG (N508_002094); nucleoside triphosphate pyrophosphatase: maf (N508_000447).
  UTP => UMP. UTP + H2O <=> UMP + Diphosphate (R00662, EC 3.6.1.9, 3.6.1.-). Catalysed by nucleoside triphosphate diphosphatase: mazG; nucleoside triphosphate pyrophosphatase: maf.
  CTP => CMP. CTP + H2O <=> CMP + Diphosphate (R00515, EC 3.6.1.9, 3.6.1.-). Catalysed by nucleoside triphosphate diphosphatase: mazG; nucleoside triphosphate pyrophosphatase: maf.
  CMP => Cytidine. CMP + H2O <=> Cytidine + Orthophosphate (R00511, EC 3.1.3.5). Catalysed by 5'/3'-nucleotidase: surE.
  CMP <=> CDP. ATP + CMP <=> ADP + CDP (R00512, EC 2.7.4.25). Catalysed by CMP/dCMP kinase: cmk_2 (N508_001148).
  dCMP => dUMP. dCMP + H2O <=> dUMP + Ammonia (R01663, EC 3.5.4.12). Catalysed by dCMP deaminase: tadA_1 (N508_000107).
  dCMP => Deoxycytidine. dCMP + H2O <=> Deoxycytidine + Orthophosphate (R01664, EC 3.1.3.5). Catalysed by 5'/3'-nucleotidase: surE.
  dCMP <=> dCDP. ATP + dCMP <=> ADP + dCDP (R01665, EC 2.7.4.25). Catalysed by CMP/dCMP kinase: cmk_2.
  2'-Deoxy-5-hydroxymethylcytidine-5'-diphosphate => 2'-Deoxy-5-hydroxymethylcytidine-5'-triphosphate. 2'-Deoxy-5-hydroxymethylcytidine-5'-diphosphate + ATP <=> 2'-Deoxy-5-hydroxymethylcytidine-5'-triphosphate + ADP (R00139, EC 2.7.4.6). Catalysed by nucleoside-diphosphate kinase: ndk.
  2',3'-Cyclic UMP => 3'-UMP. 2',3'-Cyclic UMP + H2O <=> 3'-UMP (R03538, EC 3.1.4.16). Catalysed by 2',3'-cyclic-nucleotide 2'-phosphodiesterase: ymdB (N508_000104).
  3'-UMP => Uridine. 3'-UMP + H2O <=> Uridine + Orthophosphate (R01877, EC 3.1.3.6). Catalysed by 5'/3'-nucleotidase: surE.
  2',3'-Cyclic CMP => 3'-CMP. 2',3'-Cyclic CMP + H2O <=> 3'-CMP (R03929, EC 3.1.4.16). Catalysed by 2',3'-cyclic-nucleotide 2'-phosphodiesterase: ymdB.
  3'-CMP => Cytidine. 3'-CMP + H2O <=> Cytidine + Orthophosphate (R02370, EC 3.1.3.6). Catalysed by 5'/3'-nucleotidase: surE.

The pathway described above: Pyrimidine metabolism - Mucispirillum schaedleri
KEGG pathway msch00240
Class: Metabolism > Nucleotide metabolism

## Modules complete in this genome
  Pyrimidine ribonucleotide biosynthesis, UMP => UDP/UTP,CDP/CTP (M00052)
